Organism: Hordeum vulgare
Source: MapMan bin assignment (PLAZA 5.0)

Genes assigned to this bin (3):
- Horvu_MOREX_2H01G021600
- Horvu_MOREX_6H01G293700
- Horvu_MOREX_1H01G277900

MapMan bin: Cell cycle organisation > DNA replication > preinitiation > helicase auxiliary factor (CDT1)
Identifier: 13.2.1.3
Parent bin: Cell cycle organisation > DNA replication > preinitiation
